A KEGG organism pathway
Organism: Stieleria magnilauensis (Prokaryotes > Bacteria > Planctomycetota > Stieleria)
The steps and any description are KEGG's general ones. This genome's genes are matched to them by orthology.
Only part of this genome's gene assignments is listed here.

Genes
  flgB (TBK1r_53820): flagellar basal-body rod protein FlgB [K02387]
  flgC (TBK1r_53810): flagellar basal-body rod protein FlgC [K02388]
  flgE (TBK1r_08390): flagellar hook protein FlgE [K02390]
  flgF (TBK1r_04720): flagellar basal-body rod protein FlgF [K02391]
  flgG (TBK1r_04710): flagellar basal-body rod protein FlgG [K02392]
  flgH (TBK1r_04690): flagellar L-ring protein FlgH [K02393]
  flgI (TBK1r_04680): flagellar P-ring protein FlgI [K02394]
  flgK (TBK1r_04650): flagellar hook-associated protein 1 [K02396]
  TBK1r_68960: Anti-sigma-28 factor, FlgM [K02398]
  flhA_1 (TBK1r_04780): flagellar biosynthesis protein FlhA [K02400]
  flhA_2 (TBK1r_69580): flagellar biosynthesis protein FlhA [K02400]
  flhB (TBK1r_53710): flagellar biosynthesis protein FlhB [K02401]
  yscU (TBK1r_69430): flagellar biosynthesis protein FlhB [K02401]
  sigD_1 (TBK1r_04800): RNA polymerase sigma factor FliA [K02405]
  sigD_3 (TBK1r_51540): RNA polymerase sigma factor FliA [K02405]
  fliA (TBK1r_69600): RNA polymerase sigma factor FliA [K02405]
  hag (TBK1r_08310): flagellin [K02406]
  fliD (TBK1r_08300): flagellar hook-associated protein 2 [K02407]
  fliG (TBK1r_53780): flagellar motor switch protein FliG [K02410]
  yscN (TBK1r_53760): flagellum-specific ATP synthase [K02412; EC 7.4.2.8]
  fliM (TBK1r_04740): flagellar motor switch protein FliM [K02416]
  fliN (TBK1r_04750): flagellar motor switch protein FliN [K02417]
  fliP_1 (TBK1r_04770): flagellar biosynthesis protein FliP [K02419]
  fliP_2 (TBK1r_69400): flagellar biosynthesis protein FliP [K02419]
  fliQ_1 (TBK1r_53730): flagellar biosynthesis protein FliQ [K02420]
  fliQ_2 (TBK1r_69410): flagellar biosynthesis protein FliQ [K02420]
  pomA (TBK1r_53830): chemotaxis protein MotA [K02556]
  sigA_1 (TBK1r_22680): RNA polymerase primary sigma factor [K03086]
  sigA_2 (TBK1r_47160): RNA polymerase primary sigma factor [K03086]
  sigB (TBK1r_48140): RNA polymerase primary sigma factor [K03086]
  sigA_3 (TBK1r_52650): RNA polymerase primary sigma factor [K03086]
  sigA_4 (TBK1r_53280): RNA polymerase primary sigma factor [K03086]
  hrdA (TBK1r_53320): RNA polymerase primary sigma factor [K03086]
  sigA_5 (TBK1r_66250): RNA polymerase primary sigma factor [K03086]
  sigA_6 (TBK1r_72340): RNA polymerase primary sigma factor [K03086]
  sigA (TBK1r_72970): RNA polymerase primary sigma factor [K03086]
  rpoN (TBK1r_16270): RNA polymerase sigma-54 factor [K03092]

This pathway is Flagellar assembly - Stieleria magnilauensis.
KEGG pathway smae02040
Class: Cellular Processes > Cell motility
